A KEGG organism pathway
Organism: Borrelia tanukii (Prokaryotes > Bacteria > Spirochaetota > Borreliella)
The steps and any description are KEGG's general ones. This genome's genes are matched to them by orthology.
Only part of this genome's gene assignments is listed here.

## Genes
* groL (QIA26_03785): chaperonin GroEL [K04077; EC 5.6.1.7]
* htpG (QIA26_03300): molecular chaperone HtpG [K04079]

This pathway is Integrated stress response (ISR) signaling pathway - Borrelia tanukii.
KEGG pathway batn04156
Class: Cellular Processes > Cell growth and death
